# Thiamine metabolism - Nestor notabilis (Kea)
KEGG pathway nnt00730
Organism: Nestor notabilis (Kea) (Eukaryotes > Animals > Birds > Psittaciformes)
Derived from the reference map by orthology, which does not show that the pathway is active here.
Class: Metabolism > Metabolism of cofactors and vitamins

## Reactions
- Thiamin monophosphate => Thiamine. Thiamin monophosphate + H2O <=> Thiamine + Orthophosphate (R02135, EC 3.1.3.1, 3.1.3.2). Catalysed by alkaline phosphatase: ALPL (104405840), ALPI (104407200), 104407202; low molecular weight phosphotyrosine protein phosphatase: ACP1 (104412786).
- Thiamine => Thiamin diphosphate. ATP + Thiamine <=> AMP + Thiamin diphosphate (R00619, EC 2.7.6.2). Catalysed by thiamine pyrophosphokinase: TPK1 (104410603).
- Thiamin diphosphate => Thiamin monophosphate. Thiamin diphosphate + H2O <=> Thiamin monophosphate + Orthophosphate (R00615, EC 3.6.1.15). Catalysed by nucleoside-triphosphatase: NTPCR (104408825).
- Thiamin diphosphate => Thiamin triphosphate. Thiamin diphosphate + ADP <=> Thiamin triphosphate + AMP (R11319, EC 2.7.4.3). Catalysed by adenylate kinase: AK4 (104401582), 104406476, AK1 (104407256), AK7 (104407717), AK2 (104408058), AK8 (104410553), AK5 (104411095).
- [Enzyme]-cysteine + L-Cysteine => [Enzyme]-S-sulfanylcysteine. [Enzyme]-cysteine + L-Cysteine <=> [Enzyme]-S-sulfanylcysteine + L-Alanine (R07460, EC 2.8.1.7). Catalysed by cysteine desulfurase: NFS1 (104399979).
